Glutathione metabolism in Erysipelothrix inopinata

Class: Sulfur metabolism. Proteins placed by automatic annotation (unreviewed entries).

Member: glutathione gamma-glutamate hydrolase (EC 3.4.19.13); gamma-glutamyltransferase (EC 2.3.2.2). Genes: ggt (H9L01_09115, A0A7G9RY42)
  an S-substituted glutathione + H2O = an S-substituted L-cysteinylglycine + L-glutamate [RHEA:59468]
  glutathione + H2O = L-cysteinylglycine + L-glutamate [RHEA:28807]
  an N-terminal (5-L-glutamyl)-[peptide] + an alpha-amino acid = 5-L-glutamyl amino acid + an N-terminal L-alpha-aminoacyl-[peptide] [RHEA:23904]
